Tricarboxylic acid cycle in Novosphingobium nitrogenifigens DSM 19370

Class: Carbohydrate metabolism. Proteins placed by automatic annotation (unreviewed entries).

Sub-pathway: isocitrate from oxaloacetate
Step 1 of 2: citrate synthase (unknown stereospecificity) (EC 2.3.3.16); citrate (Si)-synthase (EC 2.3.3.1). Genes: Y88_0801 (F1Z9J9)
  oxaloacetate + acetyl-CoA + H2O = citrate + CoA + H(+) [RHEA:16845]
Step 2 of 2: aconitate hydratase (EC 4.2.1.3); 2-methylisocitrate dehydratase (EC 4.2.1.99). Genes: Y88_2008 (F1Z5M4)
  citrate = D-threo-isocitrate [RHEA:10336]
  (2S,3R)-3-hydroxybutane-1,2,3-tricarboxylate = 2-methyl-cis-aconitate + H2O [RHEA:17941]

Sub-pathway: succinate from succinyl-CoA (ligase route)
Step 1 of 1: succinate--CoA ligase (ADP-forming) (EC 6.2.1.5); succinate--CoA ligase (GDP-forming) (EC 6.2.1.4). Genes: sucD (Y88_2196, F1Z5E5)
  succinate + ATP + CoA = succinyl-CoA + ADP + phosphate [RHEA:17661]
  GTP + succinate + CoA = succinyl-CoA + GDP + phosphate [RHEA:22120]
Step 1 of 1: succinate--CoA ligase (ADP-forming) (EC 6.2.1.5); succinate--CoA ligase (GDP-forming) (EC 6.2.1.4); malate--CoA ligase (EC 6.2.1.9). Genes: sucC (Y88_2195, F1Z5E4)
  succinate + ATP + CoA = succinyl-CoA + ADP + phosphate [RHEA:17661]
  GTP + succinate + CoA = succinyl-CoA + GDP + phosphate [RHEA:22120]
  (S)-malate + ATP + CoA = (S)-malyl-CoA + ADP + phosphate [RHEA:26193]

Sub-pathway: fumarate from succinate (eukaryal route)
Step 1 of 1: succinate dehydrogenase (EC 1.3.5.1). Genes: Y88_1004 (F1Z938), Y88_0530 (F1ZAB7)
  a quinone + succinate = fumarate + a quinol [RHEA:40523]

Sub-pathway: (S)-malate from fumarate
Step 1 of 1: fumarate hydratase (EC 4.2.1.2). Genes: fumC (Y88_3449, F1Z368)
  (S)-malate = fumarate + H2O [RHEA:12460]

Not placed at a step:
Other members. Genes: Y88_0529 (F1ZAB8)
